A KEGG organism pathway
Organism: Alteromonas macleodii English Channel 673 (Prokaryotes > Bacteria > other Gammaproteobacteria > Alteromonas)
Projected from a reference pathway through KEGG orthologs, so not all of it need apply to this organism.

Reaction sequence 1:
(1) Chorismate <=> 4-Hydroxybenzoate. 4-Hydroxybenzoate + Pyruvate <=> Chorismate (R01302, EC 4.1.3.40). Catalysed by chorismate lyase: AMEC673_00325.
(2) 4-Hydroxybenzoate + all-trans-Polyprenyl diphosphate => 4-Hydroxy-3-polyprenylbenzoate. all-trans-Polyprenyl diphosphate + 4-Hydroxybenzoate <=> 4-Hydroxy-3-polyprenylbenzoate + Diphosphate (R05000, EC 2.5.1.39). Catalysed by 4-hydroxybenzoate polyprenyltransferase: AMEC673_00330.
(3) 4-Hydroxy-3-polyprenylbenzoate => 2-Polyprenylphenol. 2-Polyprenylphenol + CO2 <=> 4-Hydroxy-3-polyprenylbenzoate (R04985, EC 4.1.1.98). Catalysed by 4-hydroxy-3-polyprenylbenzoate decarboxylase: AMEC673_17050; flavin prenyltransferase: AMEC673_00835.
(4) 2-Polyprenylphenol => 2-Polyprenyl-6-hydroxyphenol. 2-Polyprenylphenol + NADPH + H+ + Oxygen <=> 2-Polyprenyl-6-hydroxyphenol + NADP+ + H2O (R08768, EC 1.14.13.240). Catalysed by 2-polyprenylphenol 6-hydroxylase: AMEC673_14235.
(5) 2-Polyprenyl-6-hydroxyphenol => 2-Polyprenyl-6-methoxyphenol. 2-Polyprenyl-6-hydroxyphenol + S-Adenosyl-L-methionine <=> 2-Polyprenyl-6-methoxyphenol + S-Adenosyl-L-homocysteine (R08769, EC 2.1.1.222). Catalysed by 2-polyprenyl-6-hydroxyphenyl methylase / 3-demethylubiquinone-9 3-methyltransferase: AMEC673_10440, AMEC673_17880.
(6) 2-Polyprenyl-6-methoxyphenol => 2-Methoxy-6-all-trans-polyprenyl-1,4-benzoquinol. 2-Polyprenyl-6-methoxyphenol + Oxygen <=> 2-Methoxy-6-all-trans-polyprenyl-1,4-benzoquinol + H2O (R12658, EC 1.14.13.-). Catalysed by 2-octaprenyl-6-methoxyphenol hydroxylase: AMEC673_14240.
(7) 2-Methoxy-6-all-trans-polyprenyl-1,4-benzoquinol => 5-Methoxy-2-methyl-3-(all-trans-polyprenyl)benzene-1,4-diol. S-Adenosyl-L-methionine + 2-Methoxy-6-all-trans-polyprenyl-1,4-benzoquinol <=> S-Adenosyl-L-homocysteine + 5-Methoxy-2-methyl-3-(all-trans-polyprenyl)benzene-1,4-diol (R09737, EC 2.1.1.201). Catalysed by demethylmenaquinone methyltransferase / 2-methoxy-6-polyprenyl-1,4-benzoquinol methylase: AMEC673_17155.
(8) 5-Methoxy-2-methyl-3-(all-trans-polyprenyl)benzene-1,4-diol => 3-Demethylubiquinol. 5-Methoxy-2-methyl-3-(all-trans-polyprenyl)benzene-1,4-diol + Reduced acceptor + Oxygen <=> 3-Demethylubiquinol + Acceptor + H2O (R12067, EC 1.14.99.60). Catalysed by 3-demethoxyubiquinol 3-hydroxylase: AMEC673_06810; 3-demethoxyubiquinol 3-hydroxylase: AMEC673_08310.
(9) 3-Demethylubiquinol => Ubiquinol. S-Adenosyl-L-methionine + 3-Demethylubiquinol <=> S-Adenosyl-L-homocysteine + Ubiquinol (R12657, EC 2.1.1.64). Catalysed by 2-polyprenyl-6-hydroxyphenyl methylase / 3-demethylubiquinone-9 3-methyltransferase: AMEC673_10440, AMEC673_17880.

Further reactions:
- Demethylmenaquinol => Menaquinol. Demethylmenaquinol + S-Adenosyl-L-methionine <=> Menaquinol + S-Adenosyl-L-homocysteine (R09736, EC 2.1.1.163). Catalysed by demethylmenaquinone methyltransferase / 2-methoxy-6-polyprenyl-1,4-benzoquinol methylase: AMEC673_17155.
- Phylloquinone => Phylloquinol. Phylloquinone + NADH + H+ <=> Phylloquinol + NAD+ (R03816, EC 1.6.5.2). Catalysed by NAD(P)H dehydrogenase (quinone): AMEC673_10540; NAD(P)H dehydrogenase (quinone): AMEC673_05505.
- Links 2-Polyprenyl-3-methyl-6-methoxy-1,4-benzoquinone and 2-Polyprenyl-3-methyl-5-hydroxy-6-methoxy-1,4-benzoquinone. 2-Polyprenyl-3-methyl-6-methoxy-1,4-benzoquinone + Reduced acceptor + Oxygen <=> 2-Polyprenyl-3-methyl-5-hydroxy-6-methoxy-1,4-benzoquinone + Acceptor + H2O (R08775, EC 1.14.13.-). Catalysed by 3-demethoxyubiquinol 3-hydroxylase: AMEC673_06810; 3-demethoxyubiquinol 3-hydroxylase: AMEC673_08310.
- Menaquinone => Menaquinol. Menaquinone + H+ + NADH <=> Menaquinol + NAD+ (R02964, EC 1.6.5.2). Catalysed by NAD(P)H dehydrogenase (quinone): AMEC673_10540; NAD(P)H dehydrogenase (quinone): AMEC673_05505.
- 3-(4-Hydroxyphenyl)pyruvate => Homogentisate. 3-(4-Hydroxyphenyl)pyruvate + Oxygen <=> Homogentisate + CO2 (R02521, EC 1.13.11.27). Catalysed by 4-hydroxyphenylpyruvate dioxygenase: AMEC673_07100.
- 2-Polyprenyl-6-methoxyphenol + Oxygen <=> 2-Polyprenyl-6-methoxy-1,4-benzoquinone + H2O (R08773, EC 1.14.13.-). Catalysed by 2-octaprenyl-6-methoxyphenol hydroxylase: AMEC673_14240.
- 2-Polyprenyl-6-methoxy-1,4-benzoquinone + S-Adenosyl-L-methionine <=> 2-Polyprenyl-3-methyl-6-methoxy-1,4-benzoquinone + S-Adenosyl-L-homocysteine (R08774). Catalysed by demethylmenaquinone methyltransferase / 2-methoxy-6-polyprenyl-1,4-benzoquinol methylase: AMEC673_17155.

Compounds on the reference map, across all species:
L-Tyrosine; 4-Hydroxybenzoate; p-Coumaroyl-CoA; Chorismate; Geranyl diphosphate; Geranylgeranyl diphosphate; Ubiquinone; trans-Cinnamate; Homogentisate; 4-Coumarate; Menaquinone; Isochorismate; 3-(4-Hydroxyphenyl)pyruvate; all-trans-Hexaprenyl diphosphate; Ubiquinone-9; Phylloquinone; alpha-Tocopherol; gamma-Tocopherol; 2-Succinylbenzoate; 4-Hydroxybenzoyl-CoA; 2-Succinylbenzoyl-CoA; Phylloquinol; 1,4-Dihydroxy-2-naphthoate; 3-(4-Hydroxyphenyl)lactate; 3-Nonaprenyl-4-hydroxybenzoate; 4-(beta-D-Glucosyloxy)benzoate; all-trans-Nonaprenyl diphosphate; all-trans-Octaprenyl diphosphate; 3-Hexaprenyl-4,5-dihydroxybenzoate; 3-Hexaprenyl-4-hydroxy-5-methoxybenzoate; Phytyl diphosphate; 2-Hexaprenyl-6-methoxyphenol; 2-Hexaprenyl-6-methoxy-1,4-benzoquinone; 2-Hexaprenyl-3-methyl-6-methoxy-1,4-benzoquinone; 2-Hexaprenyl-3-methyl-5-hydroxy-6-methoxy-1,4-benzoquinone; 2-Polyprenylphenol; 3-Octaprenyl-4-hydroxybenzoate; 2-Octaprenylphenol; 2-Octaprenyl-6-hydroxyphenol; 2-Octaprenyl-6-methoxyphenol; 2-Octaprenyl-6-methoxy-1,4-benzoquinone; 2-Octaprenyl-3-methyl-6-methoxy-1,4-benzoquinone; 2-Octaprenyl-3-methyl-5-hydroxy-6-methoxy-1,4-benzoquinone; (1R,6R)-6-Hydroxy-2-succinylcyclohexa-2,4-diene-1-carboxylate; 2-Demethylmenaquinone; Menaquinol; all-trans-Polyprenyl diphosphate; 4-Hydroxy-3-polyprenylbenzoate; Vitamin K1 epoxide; Spirodilactone; Geranylhydroquinone; 2-Phytyl-1,4-naphthoquinone; 3-Hexaprenyl-4-hydroxybenzoate; delta-Tocopherol; beta-Tocopherol; alpha-Tocotrienol; beta-Tocotrienol; gamma-Tocotrienol; delta-Tocotrienol; 1,4-Dihydroxy-2-naphthoyl-CoA; 2-Methyl-6-phytylquinol; 2,3-Dimethyl-5-phytylquinol; 2-Succinyl-5-enolpyruvyl-6-hydroxy-3-cyclohexene-1-carboxylate; Plastoquinol-9; Futalosine; Dehypoxanthine futalosine; Cyclic dehypoxanthine futalosine; 1,4-Dihydroxy-6-naphthoate; Shikonin; all-trans-Decaprenyl diphosphate; 2-Polyprenyl-6-hydroxyphenol; 2-Polyprenyl-6-methoxyphenol; 3,4-Dihydroxy-5-polyprenylbenzoate; 3-Methoxy-4-hydroxy-5-polyprenylbenzoate; 2-Polyprenyl-6-methoxy-1,4-benzoquinone; 2-Polyprenyl-3-methyl-6-methoxy-1,4-benzoquinone; 2-Polyprenyl-3-methyl-5-hydroxy-6-methoxy-1,4-benzoquinone; Ubiquinone-6; Ubiquinone-8; 2-Methyl-6-solanyl-1,4-benzoquinol; Geranyl-hydroxybenzoate; 3''-Hydroxy-geranylhydroquinone; Deoxyshikonin; Dihydroechinofuran; Dihydroshikonofuran; 2,3-Epoxymenaquinone; 6-Geranylgeranyl-2-methylbenzene-1,4-diol; 6-Geranylgeranyl-2,3-dimethylbenzene-1,4-diol; 3-[(1-Carboxyvinyl)oxy]benzoate; 6-Amino-6-deoxyfutalosine

The pathway described above: Ubiquinone and other terpenoid-quinone biosynthesis - Alteromonas macleodii English Channel 673
KEGG pathway amg00130
Class: Metabolism > Metabolism of cofactors and vitamins

Ubiquinone (UQ), also called coenzyme Q, and plastoquinone (PQ) are electron carriers in oxidative phosphorylation and photosynthesis, respectively. The quinoid nucleus of ubiquinone is derived from the shikimate pathway; 4-hydroxybenzoate is directly formed from chorismate in bacteria, while it can be formed from either chorismate or tyrosine in yeast. The following biosynthesis of terpenoid moiety involves reactions of prenylation, decarboxylation, and three hydroxylations alternating with three methylations. The order of these reactions are somewhat different between bacteria and yeast. Phylloquinone (vitamin K1), menaquinone (vitamin K2), and tocopherol (vitamin E) are fat-soluble vitamins. Phylloquinone is a compound present in all photosynthetic plants serving as a cofactor for photosystem I-mediated electron transport. Menaquinone is an obligatory component of the electron-transfer pathway in bacteria.

Modules complete in this genome:
- Ubiquinone biosynthesis, prokaryotes, chorismate (+ polyprenyl-PP) => ubiquinol (M00117)
